A KEGG organism pathway
Organism: Crossiella sp. CA-258035 (Prokaryotes > Bacteria > Actinomycetota > Crossiella)
Projected from a reference pathway through KEGG orthologs, so not all of it need apply to this organism.

Reaction sequence 1:
1. L-Serine + L-Homocysteine => L-Cystathionine. L-Serine + L-Homocysteine <=> L-Cystathionine + H2O (R01290, EC 4.2.1.22). Catalysed by cystathionine beta-synthase: N8J89_37270.
2. L-Cystathionine <=> L-Cysteine. L-Cystathionine + H2O <=> L-Cysteine + Ammonia + 2-Oxobutanoate (R01001, EC 4.4.1.1). Catalysed by cystathionine gamma-lyase: N8J89_34230.

Reaction sequence 2 (genes listed for only part of it):
1. L-Methionine => S-Adenosyl-L-methionine. Orthophosphate + Diphosphate + S-Adenosyl-L-methionine <=> ATP + L-Methionine + H2O (R00177, EC 2.5.1.6). Catalysed by S-adenosylmethionine synthetase: N8J89_24785, metK (N8J89_28525).
2. S-Adenosyl-L-methionine => S-Adenosylmethioninamine. S-Adenosyl-L-methionine + H+ <=> S-Adenosylmethioninamine + CO2 (R00178, EC 4.1.1.50). Catalysed by S-adenosylmethionine decarboxylase: speD (N8J89_14865), N8J89_18835.
3. S-Adenosylmethioninamine => 5'-Methylthioadenosine. S-Adenosylmethioninamine + Putrescine <=> 5'-Methylthioadenosine + Spermidine (R01920, EC 2.5.1.16). Catalysed by spermidine synthase: N8J89_14870, N8J89_41075, N8J89_41085.
4. 5'-Methylthioadenosine => 5-Methylthio-D-ribose. Reaction R01401. No gene is listed for this step.
5. 5-Methylthio-D-ribose => S-Methyl-5-thio-D-ribose 1-phosphate. Reaction R04143. No gene is listed for this step.
- Alternative to steps 4-5: 5'-Methylthioadenosine => S-Methyl-5-thio-D-ribose 1-phosphate. 5'-Methylthioadenosine + Orthophosphate <=> Adenine + S-Methyl-5-thio-D-ribose 1-phosphate (R01402, EC 2.4.2.28). Catalysed by purine-nucleoside/S-methyl-5'-thioadenosine phosphorylase / adenosine deaminase: pgeF (N8J89_09985).
6. S-Methyl-5-thio-D-ribose 1-phosphate <=> S-Methyl-5-thio-D-ribulose 1-phosphate (R04420, EC 5.3.1.23). Catalysed by methylthioribose-1-phosphate isomerase: mtnA (N8J89_07585).
7. S-Methyl-5-thio-D-ribulose 1-phosphate => 2,3-Diketo-5-methylthiopentyl-1-phosphate. S-Methyl-5-thio-D-ribulose 1-phosphate <=> 2,3-Diketo-5-methylthiopentyl-1-phosphate + H2O (R07392, EC 4.2.1.109). Catalysed by methylthioribulose-1-phosphate dehydratase: mtnB (N8J89_07580).
8. 2,3-Diketo-5-methylthiopentyl-1-phosphate => 2-Hydroxy-3-keto-5-methylthiopentenyl-1-phosphate. Reaction R07393. No gene is listed for this step.
9. 2-Hydroxy-3-keto-5-methylthiopentenyl-1-phosphate => 1,2-Dihydroxy-5-(methylthio)pent-1-en-3-one. Reaction R07394. No gene is listed for this step.
- Alternative to steps 8-9: 2,3-Diketo-5-methylthiopentyl-1-phosphate => 1,2-Dihydroxy-5-(methylthio)pent-1-en-3-one. 2,3-Diketo-5-methylthiopentyl-1-phosphate + H2O <=> 1,2-Dihydroxy-5-(methylthio)pent-1-en-3-one + Orthophosphate (R07395, EC 3.1.3.77). Catalysed by enolase-phosphatase E1: mtnC (N8J89_07570).
10. 1,2-Dihydroxy-5-(methylthio)pent-1-en-3-one => 4-Methylthio-2-oxobutanoic acid. 1,2-Dihydroxy-5-(methylthio)pent-1-en-3-one + Oxygen <=> 4-Methylthio-2-oxobutanoic acid + Formate (R07364, EC 1.13.11.54). Catalysed by 1,2-dihydroxy-3-keto-5-methylthiopentene dioxygenase: N8J89_07575.
11. 4-Methylthio-2-oxobutanoic acid => L-Methionine. Reaction R07396 or R12507. No gene is listed for this step.

Reaction sequence 3 (genes listed for only part of it):
1. L-Aspartate => 4-Phospho-L-aspartate. ATP + L-Aspartate <=> ADP + 4-Phospho-L-aspartate (R00480, EC 2.7.2.4). Catalysed by aspartate kinase: N8J89_01235.
2. 4-Phospho-L-aspartate => L-Aspartate 4-semialdehyde. L-Aspartate 4-semialdehyde + Orthophosphate + NADP+ <=> 4-Phospho-L-aspartate + NADPH + H+ (R02291, EC 1.2.1.11). Catalysed by aspartate-semialdehyde dehydrogenase: N8J89_01240.
3. L-Aspartate 4-semialdehyde <=> L-Homoserine. L-Homoserine + NAD+ <=> L-Aspartate 4-semialdehyde + NADH + H+ (R01773, EC 1.1.1.3). Catalysed by homoserine dehydrogenase: N8J89_35370. Alternatively: L-Homoserine + NADP+ <=> L-Aspartate 4-semialdehyde + NADPH + H+ (R01775, EC 1.1.1.3). Catalysed by homoserine dehydrogenase: N8J89_35370.
4. L-Homoserine <=> O-Succinyl-L-homoserine. Reaction R01777. No gene is listed for this step.
5. O-Succinyl-L-homoserine => L-Cystathionine. O-Succinyl-L-homoserine + L-Cysteine <=> L-Cystathionine + Succinate (R03260, EC 2.5.1.48). Catalysed by cystathionine gamma-synthase: N8J89_37260.
6. From the product of step 3: L-Homoserine => O-Phospho-L-homoserine. ATP + L-Homoserine <=> ADP + O-Phospho-L-homoserine (R01771, EC 2.7.1.39). Catalysed by homoserine kinase: thrB (N8J89_35310).
7. O-Phospho-L-homoserine => L-Cystathionine. Reaction R13363. No gene is listed for this step.
8. L-Cystathionine => L-Homocysteine. Reaction R01286. No gene is listed for this step.
9. L-Homocysteine => L-Methionine. 5-Methyltetrahydrofolate + L-Homocysteine <=> Tetrahydrofolate + L-Methionine (R00946, EC 2.1.1.13). Catalysed by 5-methyltetrahydrofolate--homocysteine methyltransferase: metH (N8J89_11735). Alternatively: 5-Methyltetrahydropteroyltri-L-glutamate + L-Homocysteine <=> Tetrahydropteroyltri-L-glutamate + L-Methionine (R04405, EC 2.1.1.14). Catalysed by 5-methyltetrahydropteroyltriglutamate--homocysteine methyltransferase: metE (N8J89_19465).

Further reactions:
- S-Adenosyl-L-homocysteine => L-Homocysteine. S-Adenosyl-L-homocysteine + H2O <=> Adenosine + L-Homocysteine (R00192, EC 3.13.2.1). Catalysed by adenosylhomocysteinase: ahcY (N8J89_04850).
- L-Methionine => Methanethiol. L-Methionine + H2O <=> Methanethiol + Ammonia + 2-Oxobutanoate (R00654, EC 4.4.1.11). Catalysed by methionine-gamma-lyase: N8J89_13760, N8J89_29060.
- 5'-Methylthioadenosine => 5'-S-Methyl-5'-thioinosine. 5'-Methylthioadenosine + H2O <=> 5'-S-Methyl-5'-thioinosine + Ammonia (R09660, EC 3.5.4.31). Catalysed by 5-methylthioadenosine/S-adenosylhomocysteine deaminase: N8J89_41220.
- 1,2-Dihydroxy-5-(methylthio)pent-1-en-3-one => 3-(Methylthio)propanoate. 1,2-Dihydroxy-5-(methylthio)pent-1-en-3-one + Oxygen <=> 3-(Methylthio)propanoate + Formate + CO (R07363, EC 1.13.11.53). Catalysed by 1,2-dihydroxy-3-keto-5-methylthiopentene dioxygenase: N8J89_07575.
- S-Inosyl-L-homocysteine => S-Adenosyl-L-homocysteine. S-Adenosyl-L-homocysteine + H2O <=> S-Inosyl-L-homocysteine + Ammonia (R00193, EC 3.5.4.28). Catalysed by 5-methylthioadenosine/S-adenosylhomocysteine deaminase: N8J89_41220.
- O-Acetyl-L-homoserine => L-Homocysteine. O-Acetyl-L-homoserine + Thiosulfate + Thioredoxin + H+ <=> L-Homocysteine + Sulfite + Thioredoxin disulfide + Acetate (R02026). Catalysed by cystathionine gamma-synthase: N8J89_37260.
- O-Acetyl-L-homoserine => L-Cystathionine. O-Acetyl-L-homoserine + L-Cysteine <=> L-Cystathionine + Acetate (R03217, EC 2.5.1.48). Catalysed by cystathionine gamma-synthase: N8J89_37260.
- O-Succinyl-L-homoserine => 2-Oxobutanoate. O-Succinyl-L-homoserine + H2O <=> 2-Oxobutanoate + Succinate + Ammonia (R00999, EC 2.5.1.48). Catalysed by cystathionine gamma-synthase: N8J89_37260.
- 2-Oxobutanoate <=> (S)-2-Aminobutanoate. (S)-2-Aminobutanoate + 2-Oxoglutarate <=> 2-Oxobutanoate + L-Glutamate (R10991, EC 2.6.1.42). Catalysed by branched-chain amino acid aminotransferase: N8J89_09185.
- (S)-2-Aminobutanoate => gamma-L-Glutamyl-L-2-aminobutyrate. ATP + L-Glutamate + (S)-2-Aminobutanoate <=> ADP + Orthophosphate + gamma-L-Glutamyl-L-2-aminobutyrate (R10993, EC 6.3.2.2). Catalysed by glutamate---cysteine ligase: egtA (N8J89_13715).
- O-Succinyl-L-homoserine => L-Homocysteine. O-Succinyl-L-homoserine + Hydrogen sulfide <=> L-Homocysteine + Succinate (R01288, EC 2.5.1.48). Catalysed by cystathionine gamma-synthase: N8J89_37260.
- L-Cysteine <=> Pyruvate. L-Cysteine + H2O <=> Hydrogen sulfide + Pyruvate + Ammonia (R00782, EC 4.4.1.1, 4.4.1.28). Catalysed by cystathionine gamma-lyase: N8J89_34230; L-cysteine desulfidase: N8J89_39040.
- 3-Sulfino-L-alanine => 3-Sulfinylpyruvate. 3-Sulfino-L-alanine + 2-Oxoglutarate <=> 3-Sulfinylpyruvate + L-Glutamate (R02619, EC 2.6.1.1). Catalysed by aspartate aminotransferase: N8J89_04610, N8J89_38660.
- Mercaptopyruvate => Pyruvate. Mercaptopyruvate + Thioredoxin <=> Hydrogen sulfide + Pyruvate + Thioredoxin disulfide (R03105, EC 2.8.1.2). Catalysed by thiosulfate/3-mercaptopyruvate sulfurtransferase: N8J89_10320, N8J89_40005.
- L-Cysteine <=> Mercaptopyruvate. L-Cysteine + 2-Oxoglutarate <=> Mercaptopyruvate + Glutamate (R00896, EC 2.6.1.1). Catalysed by aspartate aminotransferase: N8J89_04610, N8J89_38660.
- L-Cysteate <=> 3-Sulfopyruvate. L-Cysteate + 2-Oxoglutarate <=> 3-Sulfopyruvate + L-Glutamate (R02433, EC 2.6.1.1). Catalysed by aspartate aminotransferase: N8J89_04610, N8J89_38660.
- L-Cysteine <=> D-Cysteine (R00903, EC 5.1.1.10). Catalysed by amino-acid racemase: N8J89_22155.
- L-Cystine => Thiocysteine. L-Cystine + H2O <=> Pyruvate + Ammonia + Thiocysteine (R02408, EC 4.4.1.1). Catalysed by cystathionine gamma-lyase: N8J89_34230.
- L-Serine => Dehydroalanine. L-Serine <=> Dehydroalanine + H2O (R00590, EC 4.3.1.17). Catalysed by L-serine dehydratase: N8J89_06805.
- O-Phospho-L-serine <=> 3-Phosphonooxypyruvate. O-Phospho-L-serine + 2-Oxoglutarate <=> 3-Phosphonooxypyruvate + L-Glutamate (R04173, EC 2.6.1.52). Catalysed by phosphoserine aminotransferase: serC (N8J89_02840).
- 3-Phosphonooxypyruvate <=> 3-Phospho-D-glycerate. 3-Phospho-D-glycerate + NAD+ <=> 3-Phosphonooxypyruvate + NADH + H+ (R01513, EC 1.1.1.95). Catalysed by D-3-phosphoglycerate dehydrogenase / 2-oxoglutarate reductase: serA (N8J89_34365), N8J89_39320.
- O-Phospho-L-serine => S-Sulfo-L-cysteine. O-Phospho-L-serine + Thiosulfate <=> S-Sulfo-L-cysteine + Orthophosphate (R12092, EC 2.8.5.1). Catalysed by S-sulfo-L-cysteine synthase (3-phospho-L-serine-dependent): N8J89_05750.
- 1-Aminocyclopropane-1-carboxylate => 2-Oxobutanoate. 1-Aminocyclopropane-1-carboxylate + H2O <=> 2-Oxobutanoate + Ammonia (R00997, EC 3.5.99.7). Catalysed by 1-aminocyclopropane-1-carboxylate deaminase: N8J89_09625.
- (2R)-3-Sulfolactate <=> 3-Sulfopyruvate. (2R)-3-Sulfolactate + NAD+ <=> 3-Sulfopyruvate + NADH + H+ (R07136, EC 1.1.1.37). Catalysed by malate dehydrogenase: mdh (N8J89_37695).

This pathway is Cysteine and methionine metabolism - Crossiella sp. CA-258035.
KEGG pathway cros00270
Class: Metabolism > Amino acid metabolism

Modules complete in this genome:
- Cysteine biosynthesis, homocysteine + serine => cysteine (M00338)
